# Thiamine metabolism - Natrinema longum
KEGG pathway hlo00730
Organism: Natrinema longum (Prokaryotes > Archaea > Methanobacteriota > Natrinema)
Projected from a reference pathway through KEGG orthologs, so not all of it need apply to this organism.
Class: Metabolism > Metabolism of cofactors and vitamins

## Thiamine biosynthesis, archaea, AIR (+ NAD+) => TMP/TPP (module M00896, complete in this genome)
Step 1: Glycine + NAD+ => ADP-5-ethyl-4-methylthiazole-2-carboxylate. NAD+ + Glycine + Hydrogen sulfide <=> Nicotinamide + ADP-5-ethyl-4-methylthiazole-2-carboxylate + 3 H2O (R12026, EC 2.4.2.59). Catalysed by sulfide-dependent adenosine diphosphate thiazole synthase: J0X27_03870.
Step 2: ADP-5-ethyl-4-methylthiazole-2-carboxylate => 2-(2-Carboxy-4-methylthiazol-5-yl)ethyl phosphate. Reaction R10711. No gene is listed for this step.
Step 3: New starting compound: Aminoimidazole ribotide => 4-Amino-2-methyl-5-(phosphooxymethyl)pyrimidine. Aminoimidazole ribotide + S-Adenosyl-L-methionine <=> 4-Amino-2-methyl-5-(phosphooxymethyl)pyrimidine + 5'-Deoxyadenosine + L-Methionine + Formate + CO (R03472, EC 4.1.99.17). Catalysed by phosphomethylpyrimidine synthase: thiC (J0X27_17250).
Step 4: 4-Amino-2-methyl-5-(phosphooxymethyl)pyrimidine => 4-Amino-5-hydroxymethyl-2-methylpyrimidine diphosphate. ATP + 4-Amino-2-methyl-5-(phosphooxymethyl)pyrimidine <=> ADP + 4-Amino-5-hydroxymethyl-2-methylpyrimidine diphosphate (R04509, EC 2.7.4.7). Catalysed by hydroxymethylpyrimidine kinase / phosphomethylpyrimidine kinase / thiamine-phosphate diphosphorylase: thiD (J0X27_13600).
Step 5: 4-Amino-5-hydroxymethyl-2-methylpyrimidine diphosphate + 2-(2-Carboxy-4-methylthiazol-5-yl)ethyl phosphate => Thiamin monophosphate. 4-Amino-5-hydroxymethyl-2-methylpyrimidine diphosphate + 2-(2-Carboxy-4-methylthiazol-5-yl)ethyl phosphate <=> Thiamin monophosphate + Diphosphate + CO2 (R10712, EC 2.5.1.3). Catalysed by thiamine-phosphate pyrophosphorylase: thiE (J0X27_07590); hydroxymethylpyrimidine kinase / phosphomethylpyrimidine kinase / thiamine-phosphate diphosphorylase: thiD.
Step 6: Thiamin monophosphate => Thiamin diphosphate. ATP + Thiamin monophosphate <=> ADP + Thiamin diphosphate (R00617, EC 2.7.4.16). Catalysed by thiamine-monophosphate kinase: thiL (J0X27_05780).

## Thiamine salvage pathway, HMP/HET => TMP (module M00899, complete in this genome)
Step 1: 5-(2-Hydroxyethyl)-4-methylthiazole => 4-Methyl-5-(2-phosphooxyethyl)thiazole. ATP + 5-(2-Hydroxyethyl)-4-methylthiazole <=> ADP + 4-Methyl-5-(2-phosphooxyethyl)thiazole (R04448, EC 2.7.1.50). Catalysed by hydroxyethylthiazole kinase: thiM (J0X27_07595).
Step 2: New starting compound: 4-Amino-5-hydroxymethyl-2-methylpyrimidine => 4-Amino-2-methyl-5-(phosphooxymethyl)pyrimidine. ATP + 4-Amino-5-hydroxymethyl-2-methylpyrimidine <=> ADP + 4-Amino-2-methyl-5-(phosphooxymethyl)pyrimidine (R03471, EC 2.7.1.49). Catalysed by hydroxymethylpyrimidine kinase / phosphomethylpyrimidine kinase / thiamine-phosphate diphosphorylase: thiD.
Step 3: 4-Amino-2-methyl-5-(phosphooxymethyl)pyrimidine => 4-Amino-5-hydroxymethyl-2-methylpyrimidine diphosphate. Reaction R04509 (thiD), as in step 4 of module M00896.
Step 4: 4-Amino-5-hydroxymethyl-2-methylpyrimidine diphosphate + 4-Methyl-5-(2-phosphooxyethyl)thiazole => Thiamin monophosphate. 4-Amino-5-hydroxymethyl-2-methylpyrimidine diphosphate + 4-Methyl-5-(2-phosphooxyethyl)thiazole <=> Diphosphate + Thiamin monophosphate (R03223, EC 2.5.1.3). Catalysed by thiamine-phosphate pyrophosphorylase: thiE; hydroxymethylpyrimidine kinase / phosphomethylpyrimidine kinase / thiamine-phosphate diphosphorylase: thiD.

## Further reactions
Adenylyl-[sulfur-carrier protein] => Thiocarboxy-[sulfur-carrier protein]. [Enzyme]-S-sulfanylcysteine + Adenylyl-[sulfur-carrier protein] + Reduced acceptor <=> AMP + Thiocarboxy-[sulfur-carrier protein] + [Enzyme]-cysteine + Acceptor (R07461, EC 2.8.1.4). Catalysed by tRNA uracil 4-sulfurtransferase: J0X27_15710.
Thiamin diphosphate => Thiamin triphosphate. Thiamin diphosphate + ADP <=> Thiamin triphosphate + AMP (R11319, EC 2.7.4.3). Catalysed by adenylate kinase: J0X27_04570.

## Modules complete in this genome
Thiamine biosynthesis, archaea, AIR (+ NAD+) => TMP/TPP (M00896)
Thiamine salvage pathway, HMP/HET => TMP (M00899)
